Organism: Vitrella brassicaformis. Proteins placed by automatic annotation (unreviewed entries).

Sub-pathway: UDP-alpha-D-glucuronate from UDP-alpha-D-glucose
Step 1 of 1: UDP-glucose 6-dehydrogenase (EC 1.1.1.22). Genes: Vbra_11992 (A0A0G4EGS9)
  UDP-alpha-D-glucose + 2 NAD(+) + H2O = UDP-alpha-D-glucuronate + 2 NADH + 3 H(+) [RHEA:23596]

Pathway: UDP-alpha-D-glucuronate biosynthesis (nucleotide-sugar biosynthesis) in Vitrella brassicaformis.
